Malonyl-CoA biosynthesis in Marinobacter salinus

Class: Lipid metabolism. Proteins placed by automatic annotation (unreviewed entries).

Sub-pathway: malonyl-CoA from acetyl-CoA
Step 1 of 1: biotin carboxylase (EC 6.3.4.14). Genes: BKP64_17595 (A0A1D9GQJ9)
  N(6)-biotinyl-L-lysyl-[protein] + hydrogencarbonate + ATP = N(6)-carboxybiotinyl-L-lysyl-[protein] + ADP + phosphate + H(+) [RHEA:13501]
Step 1 of 1: acetyl-CoA carboxytransferase (EC 2.1.3.15). Genes: accD (BKP64_05015, A0A1D9GJL2), accA (BKP64_08105, A0A1D9GKV9)
  N(6)-carboxybiotinyl-L-lysyl-[protein] + acetyl-CoA = N(6)-biotinyl-L-lysyl-[protein] + malonyl-CoA [RHEA:54728]
